Nucleotide interconversion in Bacteroides clarus ERR2221196
Subsystem of AGORA2 Bacteroides clarus ERR2221196, a genome-scale metabolic model of Bacteroides clarus ERR2221196, version 2.01. It holds 57 reactions and 34 genes.

- 2,3-cyclic UMP(1-) + H2O → 3-UMP(2-) + H+ in the cytosol. 2,3-Cyclic UMP 3-nucleotidohydrolase (EC 3.1.4.16), encoded by Bacteroides_clarus_ERR2221196.RAST.CDS.2115. MetaNetX MNXR34.
- 2,3-Cyclic CMP + H2O → 3-cmp + H+ in the cytosol. 2,3-Cyclic CMP 3-nucleotidohydrolase (EC 3.1.4.16), encoded by Bacteroides_clarus_ERR2221196.RAST.CDS.2115. MetaNetX MNXR35.
- 2,3-Cyclic AMP + H2O → 3-AMP(2-) + H+ in the cytosol. 2,3-Cyclic AMP 3-nucleotidohydrolase (EC 3.1.4.16), encoded by Bacteroides_clarus_ERR2221196.RAST.CDS.2115. MetaNetX MNXR36.
- 2,3-Cyclic GMP + H2O → 3-GMP + H+ in the cytosol. 2,3-Cyclic GMP 3-nucleotidohydrolase (EC 3.1.4.16), encoded by Bacteroides_clarus_ERR2221196.RAST.CDS.2115. MetaNetX MNXR37.
- AMP + ATP ⇌ 2 ADP in the cytosol. Adenylate Kinase (EC 2.7.4.3), encoded by Bacteroides_clarus_ERR2221196.RAST.CDS.2940. Rhea 12976; KEGG R00127; MetaNetX MNXR95450.
- AMP + dTTP ⇌ ADP + dTDP in the cytosol. adenylate kinase (dTTP), no gene assigned.
- AMP + triphosphate(5-) ⇌ ADP + Diphosphate in the cytosol. adenylate kinase (Inorganic triphosphate) (EC 2.7.4.3), encoded by Bacteroides_clarus_ERR2221196.RAST.CDS.2940. MetaNetX MNXR480.
- ADPribose + H2O → AMP + 2 H+ + alpha-D-Ribose 5-phosphate in the cytosol. ADPribose Diphosphatase (EC 3.6.1.13), encoded by Bacteroides_clarus_ERR2221196.RAST.CDS.1199. MetaNetX MNXR95480.
- AMP + H2O → Adenine + alpha-D-Ribose 5-phosphate in the cytosol. AMP nucleosidase (EC 3.2.2.4), encoded by Bacteroides_clarus_ERR2221196.RAST.CDS.1482. MetaNetX MNXR68363.
- Adenosine + phosphate ⇌ Adenine + alpha-D-Ribose 1-phosphate in the cytosol. Purine-Nucleoside Phosphorylase (Adenosine) (EC 2.4.2.1), encoded by Bacteroides_clarus_ERR2221196.RAST.CDS.1350 or Bacteroides_clarus_ERR2221196.RAST.CDS.494. Rhea 27645; KEGG R01561; MetaNetX MNXR103343.
- phosphate + xanthosine ⇌ alpha-D-Ribose 1-phosphate + Xanthine in the cytosol. Purine-Nucleoside Phosphorylase (Xanthosine) (EC 2.4.2.-, 2.4.2.1), encoded by Bacteroides_clarus_ERR2221196.RAST.CDS.494 or Bacteroides_clarus_ERR2221196.RAST.CDS.1350. Rhea 27641; KEGG R02297; MetaNetX MNXR103349.
- H2O + adenosine 3,5-bismonophosphate(4-) → AMP + phosphate in the cytosol. 3, 5-Bisphosphate Nucleotidase (EC 3.1.3.7, 3.1.3.97), encoded by Bacteroides_clarus_ERR2221196.RAST.CDS.2071. Rhea 10043; KEGG R00188; MetaNetX MNXR96321.
- ATP + Ammonium + UTP → ADP + CTP + 2 H+ + phosphate in the cytosol. CTP Synthase (NH3) (EC 6.3.4.2), encoded by Bacteroides_clarus_ERR2221196.RAST.CDS.1642. Rhea 16600; KEGG R00571; MetaNetX MNXR96944.
- CTP + H2O → CMP + H+ + Diphosphate in the cytosol. Nucleoside triphosphate pyrophosphorylase (ctp) (EC 3.6.1.65, 3.6.1.8, 3.6.1.9), encoded by Bacteroides_clarus_ERR2221196.RAST.CDS.2817.
- CTP + Reduced thioredoxin → dCTP + H2O + Oxidized thioredoxin in the cytosol. ribonucleoside-triphosphate reductase (CTP) (EC 1.17.4.2), encoded by Bacteroides_clarus_ERR2221196.RAST.CDS.1096. KEGG R02022; MetaNetX MNXR104076.
- ATP + Cytidine → ADP + CMP + H+ in the cytosol. ATPcytidine 5-Phosphotransferase (EC 2.7.1.213, 2.7.1.48), encoded by Bacteroides_clarus_ERR2221196.RAST.CDS.212. Rhea 24677; KEGG R00513; MetaNetX MNXR97041.
- Cytidine + GTP → CMP + GDP + H+ in the cytosol. cytidine kinase (GTP) (EC 2.7.1.213, 2.7.1.48), encoded by Bacteroides_clarus_ERR2221196.RAST.CDS.212. Rhea 28165; KEGG R00517; MetaNetX MNXR97042.
- Cytidine + ITP(3-) → CMP + H+ + IDP(3-) in the cytosol. ITPcytidine 5-phosphotransferase (EC 2.7.4.14), encoded by Bacteroides_clarus_ERR2221196.RAST.CDS.212. MetaNetX MNXR73711.
- Cytidine + UTP → CMP + H+ + UDP in the cytosol. UTPcytidine 5-phosphotransferase (EC 2.7.1.48), encoded by Bacteroides_clarus_ERR2221196.RAST.CDS.212. MetaNetX MNXR73672.
- ATP + CMP ⇌ ADP + CDP in the cytosol. Cytidylate Kinase (CMP) (EC 2.7.4.14, 2.7.4.25), encoded by Bacteroides_clarus_ERR2221196.RAST.CDS.1233 or Bacteroides_clarus_ERR2221196.RAST.CDS.3149. Rhea 11603; KEGG R00512; MetaNetX MNXR97047.
- ATP + dCMP ⇌ ADP + dCDP in the cytosol. Cytidylate Kinase (dCMP) (EC 2.7.4.13, 2.7.4.14, 2.7.4.25), encoded by Bacteroides_clarus_ERR2221196.RAST.CDS.1233 or Bacteroides_clarus_ERR2221196.RAST.CDS.3149. Rhea 25097; KEGG R01665; MetaNetX MNXR97053.
- ATP + Deoxyuridine → ADP + dUMP + H+ in the cytosol. Deoxyuridine Kinase (ATP:Deoxyuridine) (EC 2.7.1.145, 2.7.1.21), encoded by Bacteroides_clarus_ERR2221196.RAST.CDS.340. Rhea 28209; KEGG R02099; MetaNetX MNXR97817.
- dUMP + 5,10-Methylenetetrahydrofolate → 7,8-Dihydrofolate + dTMP in the cytosol. Thymidylate Synthase (EC 2.1.1.45), encoded by Bacteroides_clarus_ERR2221196.RAST.CDS.1247. KEGG R02101; MetaNetX MNXR104889.
- ATP + dTMP → ADP + dTDP in the cytosol. DTMP Kinase (EC 2.7.4.12, 2.7.4.13, 2.7.4.9), no gene assigned. Rhea 13520; KEGG R02094; MetaNetX MNXR97804.
- Deoxyuridine + phosphate ⇌ 2-Deoxy-D-ribose 1-phosphate + uracil in the cytosol. Deoxyuridine Phosphorylase (EC 2.4.2.1, 2.4.2.2, 2.4.2.3, 2.4.2.4), encoded by Bacteroides_clarus_ERR2221196.RAST.CDS.494 or Bacteroides_clarus_ERR2221196.RAST.CDS.1350. Rhea 22827; KEGG R02484; MetaNetX MNXR97818.
- H2O + Inosine → Hypoxanthine + D-ribose in the cytosol. Inosine hydrolase (EC 3.2.2.8), encoded by Bacteroides_clarus_ERR2221196.RAST.CDS.39. MetaNetX MNXR69281.
- dAMP(2-) + H2O → 2-deoxyadenosine + phosphate in the cytosol. 5-Nucleotidase (dAMP) (EC 3.1.3.5, 3.1.3.89), encoded by (Bacteroides_clarus_ERR2221196.RAST.CDS.2115 or Bacteroides_clarus_ERR2221196.RAST.CDS.318 or Bacteroides_clarus_ERR2221196.RAST.CDS.319) or Bacteroides_clarus_ERR2221196.RAST.CDS.3342. Rhea 29374; KEGG R02088; MetaNetX MNXR102036.
- AMP + H2O → Adenosine + phosphate in the cytosol. 5-Nucleotidase (AMP) (EC 3.1.3.5), encoded by (Bacteroides_clarus_ERR2221196.RAST.CDS.318 or Bacteroides_clarus_ERR2221196.RAST.CDS.319 or Bacteroides_clarus_ERR2221196.RAST.CDS.2115) or Bacteroides_clarus_ERR2221196.RAST.CDS.3342. Rhea 29378; KEGG R00183; MetaNetX MNXR102037.
- GTP + H2O → GDP + H+ + phosphate in the cytosol. nucleoside-triphosphatase (GTP) (EC 3.6.1.15, 3.6.1.5, 3.6.5.1), encoded by Bacteroides_clarus_ERR2221196.RAST.CDS.3398.
- dITP(4-) + H2O → 2-deoxyinosine 5-phosphate(2-) + H+ + Diphosphate in the cytosol. Nucleoside Triphosphate Pyrophosphorylase (dITP) (EC 3.6.1.-, 3.6.1.66), encoded by Bacteroides_clarus_ERR2221196.RAST.CDS.2532. Rhea 28345; KEGG R03531; MetaNetX MNXR102050.
- H2O + XTP → H+ + Diphosphate + Xanthosine 5-phosphate in the cytosol. Nucleoside Triphosphate Pyrophosphorylase (XTP) (EC 3.6.1.19), encoded by Bacteroides_clarus_ERR2221196.RAST.CDS.2532. MetaNetX MNXR3896.
- ATP + L-glutamine + H2O + Xanthosine 5-phosphate → AMP + L-glutamate + GMP + 2 H+ + Diphosphate in the cytosol. GMP Synthase (EC 6.3.5.2), encoded by (Bacteroides_clarus_ERR2221196.RAST.CDS.2900 or Bacteroides_clarus_ERR2221196.RAST.CDS.2899) or (Bacteroides_clarus_ERR2221196.RAST.CDS.2900 or Bacteroides_clarus_ERR2221196.RAST.CDS.2899). Rhea 11683; KEGG R01231; MetaNetX MNXR100384.
- ATP + GMP ⇌ ADP + GDP in the cytosol. Guanylate Kinase (GMP:ATP) (EC 2.7.4.8), encoded by Bacteroides_clarus_ERR2221196.RAST.CDS.1294. Rhea 20783; KEGG R00332; MetaNetX MNXR100144.
- dATP + GMP ⇌ dADP + GDP in the cytosol. guanylate kinase (GMPdATP) (EC 2.7.4.8), encoded by Bacteroides_clarus_ERR2221196.RAST.CDS.1294. MetaNetX MNXR69139.
- ATP + dAMP(2-) ⇌ ADP + dADP in the cytosol. ATP:AMP Phosphotransferase Ec:2.7.4.11, encoded by Bacteroides_clarus_ERR2221196.RAST.CDS.2940. MetaNetX MNXR68634.
- GMP + H2O → Guanosine + phosphate in the cytosol. 5-Nucleotidase (GMP) (EC 3.1.3.5), encoded by (Bacteroides_clarus_ERR2221196.RAST.CDS.2115 or Bacteroides_clarus_ERR2221196.RAST.CDS.319 or Bacteroides_clarus_ERR2221196.RAST.CDS.318) or Bacteroides_clarus_ERR2221196.RAST.CDS.3342. Rhea 27717; KEGG R01227; MetaNetX MNXR100381.
- Guanosine + H2O → Guanine + D-ribose in the cytosol. Guanosine ribohydrolase (EC 3.2.2.1), encoded by Bacteroides_clarus_ERR2221196.RAST.CDS.39. MetaNetX MNXR69180.
- H2O + Xanthosine 5-phosphate → phosphate + xanthosine in the cytosol. 5-Nucleotidase (XMP) (EC 3.1.3.5), encoded by Bacteroides_clarus_ERR2221196.RAST.CDS.3342 or (Bacteroides_clarus_ERR2221196.RAST.CDS.318 or Bacteroides_clarus_ERR2221196.RAST.CDS.319 or Bacteroides_clarus_ERR2221196.RAST.CDS.2115). Rhea 28533; KEGG R02719; MetaNetX MNXR102029.
- H2O + xanthosine → D-ribose + Xanthine in the cytosol. Xanthosine hydrolase (EC 3.2.2.8), encoded by Bacteroides_clarus_ERR2221196.RAST.CDS.39. MetaNetX MNXR70077.
- ATP + H2O → AMP + H+ + Diphosphate in the cytosol. Nucleoside triphosphate pyrophosphorylase (atp) (EC 3.6.1.8, 3.6.1.9), encoded by Bacteroides_clarus_ERR2221196.RAST.CDS.2817.
- dTTP + H2O → dTMP + H+ + Diphosphate in the cytosol. Nucleoside triphosphate pyrophosphorylase (dttp) (EC 3.6.1.19), encoded by Bacteroides_clarus_ERR2221196.RAST.CDS.2817. MetaNetX MNXR3902.
- H2O + UTP → H+ + Diphosphate + UMP in the cytosol. Nucleoside triphosphate pyrophosphorylase (utp) (EC 3.6.1.8, 3.6.1.9), encoded by Bacteroides_clarus_ERR2221196.RAST.CDS.2817.
- ATP + UMP ⇌ ADP + UDP in the cytosol. UMP Kinase (EC 2.7.4.14, 2.7.4.22, 2.7.4.4), encoded by Bacteroides_clarus_ERR2221196.RAST.CDS.3396. KEGG R00158; MetaNetX MNXR105118.
- H2O + ITP(3-) → H+ + IMP + Diphosphate in the cytosol. Nucleoside Triphosphate Pyrophosphorylase (ITP) (EC 3.6.1.-, 3.6.1.8, 3.6.1.9), encoded by Bacteroides_clarus_ERR2221196.RAST.CDS.2532. Rhea 29402; KEGG R00720; MetaNetX MNXR102056.
- L-aspartate + GTP + IMP → N6-(1,2-Dicarboxyethyl)-AMP + GDP + 2 H+ + phosphate in the cytosol. Adenylosuccinate Synthase (EC 6.3.4.4), encoded by Bacteroides_clarus_ERR2221196.RAST.CDS.930. Rhea 15756; KEGG R01135; MetaNetX MNXR95495.
- H2O + IMP + NAD+ → H+ + NADH + Xanthosine 5-phosphate in the cytosol. IMP Dehydrogenase (EC 1.1.1.205), encoded by Bacteroides_clarus_ERR2221196.RAST.CDS.3110. Rhea 11711; KEGG R01130; MetaNetX MNXR100830.
- H2O + Guanosine 3,5-bis(diphosphate) → GDP + Diphosphate in the cytosol. guanosine-3,5-bis(diphosphate) 3-diphosphatase (EC 3.1.7.2), encoded by Bacteroides_clarus_ERR2221196.RAST.CDS.3349. MetaNetX MNXR69771.
- GDP + Reduced thioredoxin → dGDP + H2O + Oxidized thioredoxin in the cytosol. Ribonucleoside-Diphosphate Reductase (GDP) (EC 1.17.4.1), encoded by Bacteroides_clarus_ERR2221196.RAST.CDS.1042 or Bacteroides_clarus_ERR2221196.RAST.CDS.1043 or Bacteroides_clarus_ERR2221196.RAST.CDS.3376. KEGG R02019; MetaNetX MNXR104062.
- ATP + dGMP ⇌ ADP + dGDP in the cytosol. Deoxyguanylate Kinase (dGMP:ATP) (EC 2.7.4.12, 2.7.4.13, 2.7.4.8), encoded by Bacteroides_clarus_ERR2221196.RAST.CDS.1294. Rhea 12700; KEGG R02090; MetaNetX MNXR97320.
- ATP + Reduced thioredoxin → dATP + H2O + Oxidized thioredoxin in the cytosol. ribonucleoside-triphosphate reductase (ATP) (EC 1.17.4.2), encoded by Bacteroides_clarus_ERR2221196.RAST.CDS.1096. KEGG R02014; MetaNetX MNXR104070.
- GTP + Reduced thioredoxin → dGTP + H2O + Oxidized thioredoxin in the cytosol. ribonucleoside-triphosphate reductase (GTP) (EC 1.17.4.2), encoded by Bacteroides_clarus_ERR2221196.RAST.CDS.1096. KEGG R02020; MetaNetX MNXR104073.
- dGTP + H2O → dGMP + H+ + Diphosphate in the cytosol. Nucleoside triphosphate pyrophosphorylase (dgtp) (EC 3.6.1.-, 3.6.1.19, 3.6.1.9), encoded by Bacteroides_clarus_ERR2221196.RAST.CDS.2817.
- dGMP + H2O → Deoxyguanosine + phosphate in the cytosol. 5-Nucleotidase (dGMP) (EC 3.1.3.5, 3.1.3.89), encoded by (Bacteroides_clarus_ERR2221196.RAST.CDS.2115 or Bacteroides_clarus_ERR2221196.RAST.CDS.318 or Bacteroides_clarus_ERR2221196.RAST.CDS.319) or Bacteroides_clarus_ERR2221196.RAST.CDS.3342. Rhea 29382; KEGG R01968; MetaNetX MNXR102038.
- Reduced thioredoxin + UTP → dUTP + H2O + Oxidized thioredoxin in the cytosol. ribonucleoside-triphosphate reductase (UTP) (EC 1.17.4.2), encoded by Bacteroides_clarus_ERR2221196.RAST.CDS.1096. KEGG R02023; MetaNetX MNXR104079.
- ATP + H+ + sulfate → 5-adenylyl sulfate(2-) + Diphosphate in the cytosol. Sulfate Adenylyltransferase (EC 2.7.7.4), encoded by Bacteroides_clarus_ERR2221196.RAST.CDS.2074 or Bacteroides_clarus_ERR2221196.RAST.CDS.2075. KEGG R00529; MetaNetX MNXR104240.
- 5-adenylyl sulfate(2-) + ATP → ADP + H+ + Phosphoadenosine phosphosulfate in the cytosol. Adenylyl-Sulfate Kinase (EC 2.7.1.25), encoded by Bacteroides_clarus_ERR2221196.RAST.CDS.2073. Rhea 24155; KEGG R00509; MetaNetX MNXR95159.
- ATP + Thymidine → ADP + dTMP + H+ in the cytosol. Thymidine Kinase (ATP:Thymidine) (EC 2.7.1.145, 2.7.1.21), encoded by Bacteroides_clarus_ERR2221196.RAST.CDS.340. KEGG R01567; MetaNetX MNXR104885.

Genes: Bacteroides_clarus_ERR2221196.RAST.CDS.2115, Bacteroides_clarus_ERR2221196.RAST.CDS.2940, Bacteroides_clarus_ERR2221196.RAST.CDS.1199, Bacteroides_clarus_ERR2221196.RAST.CDS.2073, Bacteroides_clarus_ERR2221196.RAST.CDS.930, Bacteroides_clarus_ERR2221196.RAST.CDS.1482, Bacteroides_clarus_ERR2221196.RAST.CDS.2071, Bacteroides_clarus_ERR2221196.RAST.CDS.1642, Bacteroides_clarus_ERR2221196.RAST.CDS.212, Bacteroides_clarus_ERR2221196.RAST.CDS.1233, Bacteroides_clarus_ERR2221196.RAST.CDS.3149, Bacteroides_clarus_ERR2221196.RAST.CDS.1294, Bacteroides_clarus_ERR2221196.RAST.CDS.340, Bacteroides_clarus_ERR2221196.RAST.CDS.494, Bacteroides_clarus_ERR2221196.RAST.CDS.1350, Bacteroides_clarus_ERR2221196.RAST.CDS.2900, Bacteroides_clarus_ERR2221196.RAST.CDS.2899, Bacteroides_clarus_ERR2221196.RAST.CDS.39, Bacteroides_clarus_ERR2221196.RAST.CDS.3110, Bacteroides_clarus_ERR2221196.RAST.CDS.3342, Bacteroides_clarus_ERR2221196.RAST.CDS.318, Bacteroides_clarus_ERR2221196.RAST.CDS.319, Bacteroides_clarus_ERR2221196.RAST.CDS.3398, Bacteroides_clarus_ERR2221196.RAST.CDS.2817, Bacteroides_clarus_ERR2221196.RAST.CDS.2532, Bacteroides_clarus_ERR2221196.RAST.CDS.3349, Bacteroides_clarus_ERR2221196.RAST.CDS.1042, Bacteroides_clarus_ERR2221196.RAST.CDS.1043, Bacteroides_clarus_ERR2221196.RAST.CDS.3376, Bacteroides_clarus_ERR2221196.RAST.CDS.1096, Bacteroides_clarus_ERR2221196.RAST.CDS.2074, Bacteroides_clarus_ERR2221196.RAST.CDS.2075, Bacteroides_clarus_ERR2221196.RAST.CDS.1247, Bacteroides_clarus_ERR2221196.RAST.CDS.3396